Microbacterium sp. PAMC22086
============================

Carbohydrate-active enzymes of this genome, by CAZy family (locus or protein name [GenBank protein]).
Taxonomy ID: 2861281
Lineage: cellular organisms; Bacteria; Bacillati; Actinomycetota; Actinomycetes; Micrococcales; Microbacteriaceae; Microbacterium; unclassified Microbacterium
Glycoside Hydrolases (GH) in 26 proteins; GlycosylTransferases (GT) in 30 proteins; Carbohydrate Esterases (CE) in 1 proteins; Carbohydrate-Binding Modules (CBM) in 6 proteins

GH1
  KY497_13220 [QYG11217.1]
  KY497_01920 [QYG12101.1]
GH2
  KY497_13005 [QYG13392.1]
GH3
  KY497_00040 [QYG11785.1]
  KY497_13275 [QYG11227.1]
GH13
  KY497_11345 [QYG13374.1]
  KY497_04210 [QYG12488.1]
  KY497_01955 [QYG12107.1]
GH18
  KY497_04725 (fragment) [QYG12576.1]
GH20
  KY497_15695 [QYG11655.1]
  KY497_15650 [QYG11646.1]
  KY497_04730 [QYG12577.1]
GH32
  KY497_02385 [QYG12178.1]
GH36
  KY497_04265 [QYG12495.1]
GH38
  KY497_04735 [QYG12578.1]
GH65
  KY497_07280 [QYG13044.1]
GH114
  KY497_05970 [QYG12804.1]
GH171
  KY497_04575 [QYG12552.1]
GH184
  KY497_14385 [QYG11429.1]
  KY497_07260 [QYG13040.1]
GHnc
  KY497_11315 [QYG13373.1]
GT1
  KY497_16195 [QYG11738.1]
GT2
  KY497_08980 [QYG10472.1]
  KY497_01350 [QYG12002.1]
  KY497_03550 [QYG13282.1]
  KY497_01290 [QYG11992.1]
  KY497_09415 [QYG13354.1]
  KY497_02445 [QYG12189.1]
  KY497_05880 [QYG12787.1]
  KY497_09410 [QYG10545.1]
  KY497_01365 [QYG12005.1]
  KY497_09470 [QYG10556.1]
  KY497_06355 [QYG12872.1]
  KY497_09310 [QYG13350.1]
GT4
  KY497_10460 [QYG10733.1]
  KY497_12820 (GlgA) [QYG11150.1]
  KY497_01325 [QYG11998.1]
  KY497_15910 [QYG11695.1]
  KY497_01300 [QYG13246.1]
  KY497_01305 [QYG11994.1]
  KY497_04750 [QYG12580.1]
  KY497_04755 [QYG12581.1]
GT20
  KY497_10690 [QYG10775.1]
GT28
  KY497_13880 [QYG11336.1]
GT39
  KY497_08400 [QYG10376.1]
GT51
  KY497_07355 [QYG13318.1]
GT94
  KY497_01340 [QYG12001.1]
GT119
  KY497_13885 (FtsW) [QYG11337.1]
  KY497_03165 [QYG12305.1]
GTnc
  KY497_09355 [QYG10536.1]
  KY497_09500 [QYG10560.1]
CE9
  KY497_15655 (NagA) [QYG11647.1]
CBM48+GH13
  KY497_11340 (GlgB) [QYG10890.1]
  KY497_11350 (GlgX) [QYG10891.1]
CBM50
  KY497_14785 [QYG11501.1]
CBM50+CBM50+CBM50+GH184
  KY497_13940 [QYG11347.1]
CBM67+GH78
  KY497_01000 [QYG11945.1]
CBMnc+GH92
  KY497_03245 [QYG12319.1]